# Protein modification > phosphorylation > protein serine/threonine phosphatase superfamily > PPM/PP2C Mn/Mg-dependent phosphatase families > clade D phosphatase

Organism: Physcomitrium patens
Source: MapMan bin assignment (MapMan store resource 542)

Genes assigned to this bin (5):
pp3c11_19280v3.1, pp3c18_8650v3.1, pp3c19_11780v3.1, pp3c22_9120v3.1, pp3c7_4850v3.1

Identifier: 18.4.25.2.4
Parent bin: Protein modification > phosphorylation > protein serine/threonine phosphatase superfamily > PPM/PP2C Mn/Mg-dependent phosphatase families
